One subsystem of 1389713.6 (emmamglass/ProbioticsAndWomensHealth), a genome-scale metabolic model of Mycobacterium paragordonae: 16 reactions and 7 genes.
The model file names no subsystems; reactions are grouped by the subsystem or pathway that their identifiers have in BiGG, VMH, KEGG or MetaCyc, so a group may be only a fragment of its pathway.
The model names genes by KEGG entries, such as cyn:Cyan7425_4929. These are probably homologs, not this organism's own genes.

1. Zeaxanthin Glucosyltransferase, EC 2.4.1.276
   Zeaxanthin + 2 UDP-glucose <-> Zeaxanthin diglucoside + 2 UDP  (cytosol)
   Genes: cyn:Cyan7425_4929

2. Lycopene Beta-Cyclase, EC 5.5.1.19
   Lycopene -> gamma-Carotene  (cytosol)
   Genes: rain:Rai3103_07455

3. Lycopene Hydro-Lyase (1-Hydroxy-1,2-Dihydrolycopene-Forming), EC 2.4.1.8, 3.2.1.20, 4.2.1.131
   H2O + gamma-Carotene <-> 1'-Hydroxy-gamma-carotene  (cytosol)
   Genes: cohn:KCTCHS21_32070

4. rxn07372
   gamma-Carotene -> Chlorobactene + 4 H+  (cytosol)
   Genes: hoh:Hoch_2162 or mshg:MSG_01535

5. Lycopene Hydro-Lyase (1-Hydroxy-1,2-Dihydrolycopene-Forming), EC 4.2.1.131
   Chlorobactene + H2O <-> Hydroxychlorobactene  (cytosol)
   Genes: cohn:KCTCHS21_32070

6. Lycopene Hydro-Lyase (1-Hydroxy-1,2-Dihydrolycopene-Forming), EC 4.2.1.131
   3,4-Dihydroanhydrorhodovibrin + H2O <-> 3',4'-Dihydrorhodovibrin  (cytosol)
   Genes: cohn:KCTCHS21_32070

7. Lycopene Hydro-Lyase (1-Hydroxy-1,2-Dihydrolycopene-Forming), EC 4.2.1.131
   Spheroidenone + H2O <-> Hydroxyspheroidenone  (cytosol)
   Genes: cohn:KCTCHS21_32070

8. Lycopene Hydro-Lyase (1-Hydroxy-1,2-Dihydrolycopene-Forming), EC 4.2.1.131
   H2O + Lycopene <-> Rhodopin  (cytosol)
   Genes: cohn:KCTCHS21_32070

9. Lycopene Hydro-Lyase (1-Hydroxy-1,2-Dihydrolycopene-Forming), EC 4.2.1.131
   Anhydrorhodovibrin + H2O <-> Rhodovibrin  (cytosol)
   Genes: cohn:KCTCHS21_32070

10. Lycopene Hydro-Lyase (1-Hydroxy-1,2-Dihydrolycopene-Forming), EC 4.2.1.131
   Neurosporene + H2O <-> Chloroxanthin  (cytosol)
   Genes: cohn:KCTCHS21_32070

11. Lycopene Hydro-Lyase (1-Hydroxy-1,2-Dihydrolycopene-Forming), EC 4.2.1.131
   Spheroidene + H2O <-> Hydroxyspheroidene  (cytosol)
   Genes: cohn:KCTCHS21_32070

12. Prephytoene-Diphosphate Synthase, EC 2.5.1.32, 2.5.1.99
   2 Geranylgeranyl diphosphate -> PPi + H+ + Prephytoene diphosphate  (cytosol)
   Genes: mshg:MSG_01539 or noo:FE634_21990

13. Prephytoene-Diphosphate Synthase, EC 2.5.1.32
   Prephytoene diphosphate <-> 15-cis-Phytoene + PPi + H+  (cytosol)
   Genes: mshg:MSG_01539 or noo:FE634_21990

14. PSase, EC 2.5.1.32
   Prephytoene diphosphate <-> Phytoene + PPi + H+  (cytosol)
   Genes: mshg:MSG_01539 or noo:FE634_21990

15. rxn07647
   beta-Carotene -> beta-Isorenieratene + 4 H+  (cytosol)
   Genes: hoh:Hoch_2162 or mshg:MSG_01535

16. rxn07648
   beta-Isorenieratene -> 4 H+ + Isorenieratene  (cytosol)
   Genes: hoh:Hoch_2162 or mshg:MSG_01535

Genes: cyn:Cyan7425_4929, rain:Rai3103_07455, cohn:KCTCHS21_32070, mshg:MSG_01539, noo:FE634_21990, hoh:Hoch_2162, mshg:MSG_01535

Subsystem: Carotenoid biosynthesis